Peptidoglycan biosynthesis in Micromonospora chokoriensis

Class: Cell wall biogenesis. Proteins placed by automatic annotation (unreviewed entries).

Member: D-alanine--D-alanine ligase (EC 6.3.2.4). Genes: ddl (GA0070612_0267, A0A1C4UBG2), ddl (GA0070612_1245, A0A1C4VAU1), ddl (GA0070612_3862, A0A1C4XQX0), ddl (GA0070612_6194, A0A1C4ZCD6)
  2 D-alanine + ATP = D-alanyl-D-alanine + ADP + phosphate + H(+) [RHEA:11224]
Member: UDP-N-acetylmuramate dehydrogenase (EC 1.3.1.98). Genes: murB (GA0070612_1749, A0A1C4VSI5)
  UDP-N-acetyl-alpha-D-muramate + NADP(+) = UDP-N-acetyl-3-O-(1-carboxyvinyl)-alpha-D-glucosamine + NADPH + H(+) [RHEA:12248]
Member: UDP-N-acetylglucosamine 1-carboxyvinyltransferase (EC 2.5.1.7). Genes: murA (GA0070612_2303, A0A1C4WAZ7), murA (GA0070612_2865, A0A1C4WUY0)
  phosphoenolpyruvate + UDP-N-acetyl-alpha-D-glucosamine = UDP-N-acetyl-3-O-(1-carboxyvinyl)-alpha-D-glucosamine + phosphate [RHEA:18681]
Member: UDP-N-acetylmuramate--L-alanine ligase (EC 6.3.2.8). Genes: murC (GA0070612_2964, A0A1C4WX68)
  UDP-N-acetyl-alpha-D-muramate + L-alanine + ATP = UDP-N-acetyl-alpha-D-muramoyl-L-alanine + ADP + phosphate + H(+) [RHEA:23372]
Member: UDP-N-acetylmuramoyl-L-alanyl-D-glutamate--2,6-diaminopimelate ligase (EC 6.3.2.13). Genes: murE (GA0070612_2959, A0A1C4WX62)
  UDP-N-acetyl-alpha-D-muramoyl-L-alanyl-D-glutamate + meso-2,6-diaminopimelate + ATP = UDP-N-acetyl-alpha-D-muramoyl-L-alanyl-gamma-D-glutamyl-meso-2,6-diaminopimelate + ADP + phosphate + H(+) [RHEA:23676]
Member: UDP-N-acetylmuramoyl-tripeptide--D-alanyl-D-alanine ligase (EC 6.3.2.10). Genes: murF (GA0070612_2960, A0A1C4WX77)
  D-alanyl-D-alanine + UDP-N-acetyl-alpha-D-muramoyl-L-alanyl-gamma-D-glutamyl-meso-2,6-diaminopimelate + ATP = UDP-N-acetyl-alpha-D-muramoyl-L-alanyl-gamma-D-glutamyl-meso-2,6-diaminopimeloyl-D-alanyl-D-alanine + ADP + phosphate + H(+) [RHEA:28374]
Member: phospho-N-acetylmuramoyl-pentapeptide-transferase (EC 2.7.8.13). Genes: mraY (GA0070612_2961, A0A1C4WY70)
  UDP-N-acetyl-alpha-D-muramoyl-L-alanyl-gamma-D-glutamyl-meso-2,6-diaminopimeloyl-D-alanyl-D-alanine + di-trans,octa-cis-undecaprenyl phosphate = di-trans,octa-cis-undecaprenyl diphospho-N-acetyl-alpha-D-muramoyl-L-alanyl-D-glutamyl-meso-2,6-diaminopimeloyl-D-alanyl-D-alanine + UMP [RHEA:28386]
Member: undecaprenyldiphospho-muramoylpentapeptide beta-N-acetylglucosaminyltransferase (EC 2.4.1.227). Genes: murG (GA0070612_2963, A0A1C4WX53)
  di-trans,octa-cis-undecaprenyl diphospho-N-acetyl-alpha-D-muramoyl-L-alanyl-D-glutamyl-meso-2,6-diaminopimeloyl-D-alanyl-D-alanine + UDP-N-acetyl-alpha-D-glucosamine = di-trans,octa-cis-undecaprenyl diphospho-[N-acetyl-alpha-D-glucosaminyl-(1->4)]-N-acetyl-alpha-D-muramoyl-L-alanyl-D-glutamyl-meso-2,6-diaminopimeloyl-D-alanyl-D-alanine + UDP + H(+) [RHEA:31227]
Member: lipid II isoglutaminyl synthase (glutamine-hydrolyzing) (EC 6.3.5.13); glutaminase (EC 3.5.1.2). Genes: gatD (GA0070612_2953, A0A1C4WX14)
  beta-D-GlcNAc-(1->4)-Mur2Ac(oyl-L-Ala-gamma-D-Glu-L-Lys-D-Ala-D-Ala)-di-trans,octa-cis-undecaprenyl diphosphate + L-glutamine + ATP + H2O = beta-D-GlcNAc-(1->4)-Mur2Ac(oyl-L-Ala-D-isoglutaminyl-L-Lys-D-Ala-D-Ala)-di-trans,octa-cis-undecaprenyl diphosphate + L-glutamate + ADP + phosphate + H(+) [RHEA:57928]
  L-glutamine + H2O = L-glutamate + NH4(+) [RHEA:15889]
Member: lipid II isoglutaminyl synthase (glutamine-hydrolyzing) (EC 6.3.5.13). Genes: murT (GA0070612_2954, A0A1C4WX25)
  beta-D-GlcNAc-(1->4)-Mur2Ac(oyl-L-Ala-gamma-D-Glu-L-Lys-D-Ala-D-Ala)-di-trans,octa-cis-undecaprenyl diphosphate + L-glutamine + ATP + H2O = beta-D-GlcNAc-(1->4)-Mur2Ac(oyl-L-Ala-D-isoglutaminyl-L-Lys-D-Ala-D-Ala)-di-trans,octa-cis-undecaprenyl diphosphate + L-glutamate + ADP + phosphate + H(+) [RHEA:57928]
  beta-D-GlcNAc-(1->4)-Mur2Ac(oyl-L-Ala-gamma-D-O-P-Glu-L-Lys-D-Ala-D-Ala)-di-trans,octa-cis-undecaprenyl diphosphate + NH4(+) = beta-D-GlcNAc-(1->4)-Mur2Ac(oyl-L-Ala-D-isoglutaminyl-L-Lys-D-Ala-D-Ala)-di-trans,octa-cis-undecaprenyl diphosphate + phosphate + H(+) [RHEA:57932]
  beta-D-GlcNAc-(1->4)-Mur2Ac(oyl-L-Ala-gamma-D-Glu-L-Lys-D-Ala-D-Ala)-di-trans,octa-cis-undecaprenyl diphosphate + ATP = beta-D-GlcNAc-(1->4)-Mur2Ac(oyl-L-Ala-gamma-D-O-P-Glu-L-Lys-D-Ala-D-Ala)-di-trans,octa-cis-undecaprenyl diphosphate + ADP [RHEA:59488]
Member: UDP-N-acetyl-alpha-D-muramoyl-L-alanyl-L-glutamate epimerase (EC 5.1.1.23). Genes: murL (GA0070612_3228, A0A1C4X654)
  UDP-N-acetyl-alpha-D-muramoyl-L-alanyl-L-glutamate + ATP + H2O = UDP-N-acetyl-alpha-D-muramoyl-L-alanyl-D-glutamate + AMP + diphosphate + H(+) [RHEA:58812]
Member: UDP-N-acetylmuramoyl-L-alanine--L-glutamate ligase (EC 6.3.2.53). Genes: murD2 (GA0070612_3229, A0A1C4X682)
  UDP-N-acetyl-alpha-D-muramoyl-L-alanine + L-glutamate + ATP = UDP-N-acetyl-alpha-D-muramoyl-L-alanyl-L-glutamate + ADP + phosphate + H(+) [RHEA:58816]
Other members. Genes: GA0070612_0061 (A0A1C4U3N4), GA0070612_0060 (A0A1C4U3W2), GA0070612_2699 (A0A1C4WPY1), GA0070612_4230 (A0A1C4Y2S8), GA0070612_4869 (A0A1C4YK08)
